Glycolysis in Pseudothauera hydrothermalis GD-2

Genome GCF_003345255.1 (Betaproteobacteria); 10 of 18 orthologous groups present.

- Pgi, Glucose-6-phosphate isomerase (COG0166; EC 5.3.1.9): DIE29_RS05810 (WP_114649450.1, 545 aa)
- PfkA, 6-phosphofructokinase, ATP- or PPi-dependent (COG0205; EC 2.7.1.11;EC 2.7.1.90): DIE29_RS07600 (WP_102041750.1, 418 aa)
- RbsK, 6-phosphofructokinase, ribokinase family (COG0524; EC 2.7.1.11): DIE29_RS12315 (WP_114650036.1, 316 aa)
- Fba, Fructose bisphosphate aldolase, class II (COG0191; EC 4.1.2.13): DIE29_RS04150 (WP_102041086.1, 354 aa)
- TpiA, Triosephosphate isomerase (COG0149; EC 5.3.1.1): DIE29_RS09925 (WP_237269553.1, 240 aa)
- GapA, Glyceraldehyde-3-phosphate dehydrogenase (COG0057; EC 1.2.1.12): DIE29_RS04175 (WP_205409779.1, 351 aa), DIE29_RS04180 (WP_102041091.1, 342 aa)
- Pgk, 3-phosphoglycerate kinase (COG0126; EC 2.7.2.3): DIE29_RS04170 (WP_102041090.1, 394 aa)
- GpmI, Phosphoglycerate mutase, BPG-independent (COG0696; EC 5.4.2.12): DIE29_RS00185 (WP_114648872.1, 550 aa)
- Eno, Enolase (COG0148; EC 4.2.1.11): DIE29_RS06750 (WP_108080165.1, 429 aa)
- PykF, Pyruvate kinase (COG0469; EC 2.7.1.40): DIE29_RS04155 (WP_102041087.1, 480 aa)
Not found in this genome: Glk (COG0837), Hxk (COG5026), OxdD (COG2140), Pfk2 (COG4809), Fba1 (COG3588), FbaB (COG1830), GpmA (COG0588), ApgM (COG3635)
